EIF5A hypusination in Piprites chloris

Class: Protein modification. Proteins placed by automatic annotation (unreviewed entries).

Member: deoxyhypusine monooxygenase (EC 1.14.99.29). Genes: Dohh (PIPCHL_R05377, A0A7L0JAY4)
  [eIF5A protein]-deoxyhypusine + AH2 + O2 = [eIF5A protein]-hypusine + A + H2O [RHEA:14101]
